Galactose metabolism - Homoserinimonas hongtaonis
KEGG pathway salc00052
Organism: Homoserinimonas hongtaonis (Prokaryotes > Bacteria > Actinomycetota > Homoserinimonas)
The steps and any description are KEGG's general ones. This genome's genes are matched to them by orthology.
Class: Metabolism > Carbohydrate metabolism

Galactose degradation, Leloir pathway, galactose => alpha-D-glucose-1P (module M00632, complete in this genome)
(1) D-Galactose <=> alpha-D-Galactose (R10619, EC 5.1.3.3). Catalysed by aldose 1-epimerase: C2138_01435.
(2) alpha-D-Galactose => alpha-D-Galactose 1-phosphate. ATP + alpha-D-Galactose <=> ADP + alpha-D-Galactose 1-phosphate (R01092, EC 2.7.1.6). Catalysed by galactokinase: galK (C2138_01425).
(3) alpha-D-Galactose 1-phosphate + UDP-glucose <=> UDP-alpha-D-galactose + D-Glucose 1-phosphate. UDP-glucose + alpha-D-Galactose 1-phosphate <=> D-Glucose 1-phosphate + UDP-alpha-D-galactose (R00955, EC 2.7.7.12). Catalysed by UDPglucose--hexose-1-phosphate uridylyltransferase: galT (C2138_01430).
(4) UDP-alpha-D-galactose <=> UDP-glucose. UDP-glucose <=> UDP-alpha-D-galactose (R00291, EC 5.1.3.2). Catalysed by UDP-glucose 4-epimerase: galE (C2138_11795), C2138_11850, C2138_11900.

Further reactions
- D-Tagatose 6-phosphate <=> D-Tagatose 1,6-bisphosphate. D-Tagatose 6-phosphate + ATP <=> D-Tagatose 1,6-bisphosphate + ADP (R03236, EC 2.7.1.11). Catalysed by ATP-dependent phosphofructokinase / diphosphate-dependent phosphofructokinase: C2138_00265.
- alpha-D-Glucose <=> alpha-D-Glucose 6-phosphate. ATP + alpha-D-Glucose <=> ADP + alpha-D-Glucose 6-phosphate (R01786, EC 2.7.1.2). Catalysed by glucokinase: C2138_04285; glucokinase: C2138_01375, C2138_05720.
- Sucrose => D-Glucose + D-Fructose. Sucrose + H2O <=> D-Fructose + D-Glucose (R00801, EC 3.2.1.20). Catalysed by alpha-glucosidase: C2138_01020.
- D-Glucose 1-phosphate <=> UDP-glucose. UTP + D-Glucose 1-phosphate <=> Diphosphate + UDP-glucose (R00289, EC 2.7.7.9). Catalysed by UTP--glucose-1-phosphate uridylyltransferase: galU (C2138_10280).
- D-Glucose 1-phosphate <=> alpha-D-Glucose 6-phosphate (R00959, EC 5.4.2.2). Catalysed by phosphoglucomutase: C2138_00415.

Modules complete in this genome
- Galactose degradation, Leloir pathway, galactose => alpha-D-glucose-1P (M00632)
- UDP-Gal biosynthesis, Gal => UDP-Gal (M00554)
